GDP-alpha-D-mannose biosynthesis in Dromas ardeola

Class: Nucleotide-sugar biosynthesis. Proteins placed by automatic annotation (unreviewed entries).

Sub-pathway: alpha-D-mannose 1-phosphate from D-fructose 6-phosphate
Step 1 of 2: mannose-6-phosphate isomerase (EC 5.3.1.8). Genes: Mpi (DROARD_R00393, A0A7K5XDD7)
  D-mannose 6-phosphate = D-fructose 6-phosphate [RHEA:12356]
Step 2 of 2: phosphomannomutase (EC 5.4.2.8). Genes: Pmm1 (DROARD_R02145, A0A7K5XQ53), Pmm2 (DROARD_R02483, A0A7K5Y1X5)
  alpha-D-mannose 1-phosphate = D-mannose 6-phosphate [RHEA:11140]
